Pathway: Ubiquitin mediated proteolysis - Naumovozyma dairenensis
KEGG pathway ndi04120
Organism: Naumovozyma dairenensis (Eukaryotes > Fungi > Ascomycetes > Saccharomycetes)
Genes are placed on KEGG's reference pathway by orthology. The organism may not use every step.
Class: Genetic Information Processing > Folding, sorting and degradation

Protein ubiquitination plays an important role in eukaryotic cellular processes. It mainly functions as a signal for 26S proteasome dependent protein degradation. The addition of ubiquitin to proteins being degraded is performed by a reaction cascade consisting of three enzymes, named E1 (ubiquitin activating enzyme), E2 (ubiquitin conjugating enzyme), and E3 (ubiquitin ligase). Each E3 has specificity to its substrate, or proteins to be targeted by ubiquitination. Many E3s are discovered in eukaryotes and they are classified into four types: HECT type, U-box type, single RING-finger type, and multi-subunit RING-finger type. Multi-subunit RING-finger E3s are exemplified by cullin-Rbx E3s and APC/C. They consist of a RING-finger-containing subunit (RBX1 or RBX2) that functions to bind E2s, a scaffold-like cullin molecule, adaptor proteins, and a target recognizing subunit that binds substrates.

Genes
- NDAI0D04930 (NDAI_0D04930): hypothetical protein [K08770]
- NDAI0E05030 (NDAI_0E05030): ubiquitin/ribosomal protein L40 fusion protein [K02927]
- NDAI0F00300 (NDAI_0F00300): hypothetical protein [K02927]
- NDAI0H00270 (NDAI_0H00270): hypothetical protein [K02927]
- NDAI0G02280 (NDAI_0G02280): hypothetical protein [K02977]
- NDAI0C02530 (NDAI_0C02530): hypothetical protein [K03178; EC 6.2.1.45]
- NDAI0J00350 (NDAI_0J00350): hypothetical protein [K10684; EC 6.2.1.45]
- NDAI0A04330 (NDAI_0A04330): hypothetical protein [K10685; EC 6.2.1.45]
- NDAI0A05160 (NDAI_0A05160): hypothetical protein [K10686; EC 6.2.1.64]
- NDAI0I01650 (NDAI_0I01650): hypothetical protein [K10573; EC 2.3.2.23]
- NDAI0E03870 (NDAI_0E03870): hypothetical protein [K06688; EC 2.3.2.23]
